AMP biosynthesis via de novo pathway in Marivivens niveibacter

Class: Purine metabolism. Proteins placed by automatic annotation (unreviewed entries).

Sub-pathway: AMP from IMP
Step 1 of 2: adenylosuccinate synthase (EC 6.3.4.4). Genes: purA (BVC71_11445, A0A251WZE2)
  IMP + L-aspartate + GTP = N(6)-(1,2-dicarboxyethyl)-AMP + GDP + phosphate + 2 H(+) [RHEA:15753]
Step 2 of 2: adenylosuccinate lyase (EC 4.3.2.2). Genes: BVC71_04055 (A0A251X1S1)
  (2S)-2-[5-amino-1-(5-phospho-beta-D-ribosyl)imidazole-4-carboxamido]succinate = 5-amino-1-(5-phospho-beta-D-ribosyl)imidazole-4-carboxamide + fumarate [RHEA:23920]
  N(6)-(1,2-dicarboxyethyl)-AMP = fumarate + AMP [RHEA:16853]
